Vesicle trafficking > endocytic trafficking > ESCRT-mediated sorting > ESCRT-II complex > component VPS22
Actinidia chinensis, MapMan bin assignment (PLAZA 5.0)

Identifier: 22.4.1.2.1
Parent bin: Vesicle trafficking > endocytic trafficking > ESCRT-mediated sorting > ESCRT-II complex

Genes assigned to this bin (2):
- Actinidia35335
- Actinidia10725
